Xylogalacturonan biosynthesis

Organism: Oryza officinalis
Source: Plant Reactome R-OOF-5655010; GO: xylogalacturonan metabolic process (GO:0010398)

Inferred computationally, by protein orthology, from the curated rice pathway; names of forms and residue numbers follow that pathway's proteins.

Parent pathway: Carbohydrate metabolism

Steps:

Reaction 1: homogalacturonan + UDP-xyl => xylogalacturonan + UDP
Reaction: homogalacturonan + UDP-Xyl -> xylogalacturonan + UDP
Compartment: Golgi lumen
Catalyst: Homologues of XGD like (LOC_Os07g09050), UDP-xylosyltransferase activity
Where:
  UDP-Xyl = UDP-alpha-D-xylose(2-)
  Homologues of XGD like (LOC_Os07g09050) = any of OfLcomp43284_c0_seq2, OfLcomp29315_c0_seq1, OfLcomp43284_c0_seq1, OfLcomp29315_c0_seq5, OfLcomp29315_c0_seq2

Participating genes (5): OfLcomp29315_c0_seq1, OfLcomp29315_c0_seq2, OfLcomp29315_c0_seq5, OfLcomp43284_c0_seq1, OfLcomp43284_c0_seq2